Histidine biosynthesis in Zymobacter palmae IAM14233

Genome GCF_003610015.1 (Gammaproteobacteria); 10 of 11 orthologous groups present.

- PrsA, Phosphoribosylpyrophosphate synthetase (COG0462; EC 2.7.6.1): ZBT109_RS10650 (WP_038279144.1, 309 aa)
  D-ribose 5-phosphate + ATP = 5-phospho-alpha-D-ribose 1-diphosphate + AMP + H(+)
- HisG, ATP phosphoribosyltransferase (COG0040; EC 2.4.2.17): ZBT109_RS10390 (WP_027705908.1, 220 aa)
  1-(5-phospho-beta-D-ribosyl)-ATP + diphosphate = 5-phospho-alpha-D-ribose 1-diphosphate + ATP
- HisI2, Phosphoribosyl-ATP pyrophosphohydrolase (COG0140; EC 3.6.1.31): ZBT109_RS03640 (WP_027705254.1, 116 aa)
  1-(5-phospho-beta-D-ribosyl)-ATP + H2O = 1-(5-phospho-beta-D-ribosyl)-5'-AMP + diphosphate + H(+)
- HisI1, Phosphoribosyl-AMP cyclohydrolase (COG0139; EC 3.5.4.19): ZBT109_RS06505 (WP_027705702.1, 149 aa)
  1-(5-phospho-beta-D-ribosyl)-5'-AMP + H2O = 1-(5-phospho-beta-D-ribosyl)-5-[(5-phospho-beta-D-ribosylamino)methylideneamino]imidazole-4-carboxamide
- HisA, Phosphoribosylformimino-5-aminoimidazole carboxamide ribonucleotide (ProFAR) isomerase (COG0106; EC 5.3.1.16): ZBT109_RS12925 (WP_027705061.1, 246 aa)
  1-(5-phospho-beta-D-ribosyl)-5-[(5-phospho-beta-D-ribosylamino)methylideneamino]imidazole-4-carboxamide = 5-[(5-phospho-1-deoxy-D-ribulos-1-ylimino)methylamino]-1-(5-phospho-beta-D-ribosyl)imidazole-4-carboxamide
- HisF, Imidazole glycerol-phosphate, synthase subunit (COG0107; EC 4.3.2.10): ZBT109_RS12930 (WP_027705062.1, 257 aa)
  5-[(5-phospho-1-deoxy-D-ribulos-1-ylimino)methylamino]-1-(5-phospho-beta-D-ribosyl)imidazole-4-carboxamide + L-glutamine = D-erythro-1-(imidazol-4-yl)glycerol 3-phosphate + 5-amino-1-(5-phospho-beta-D-ribosyl)imidazole-4-carboxamide + L-glutamate + H(+)
- HisH, Imidazole glycerol-phosphate synthase, glutamine amidotransferase subunit (COG0118; EC 4.3.2.10): ZBT109_RS12920 (WP_027705060.1, 216 aa)
  5-[(5-phospho-1-deoxy-D-ribulos-1-ylimino)methylamino]-1-(5-phospho-beta-D-ribosyl)imidazole-4-carboxamide + L-glutamine = D-erythro-1-(imidazol-4-yl)glycerol 3-phosphate + 5-amino-1-(5-phospho-beta-D-ribosyl)imidazole-4-carboxamide + L-glutamate + H(+)
- HisB2, Imidazole glycerol-phosphate dehydratase (COG0131; EC 4.2.1.19): ZBT109_RS12915 (WP_027705059.1, 202 aa)
  D-erythro-1-(imidazol-4-yl)glycerol 3-phosphate = 3-(imidazol-4-yl)-2-oxopropyl phosphate + H2O
- HisB1/GmhB, Histidinol phosphatase, HAD superfamily (COG0241; EC 3.1.3.15): ZBT109_RS00690 (WP_038277555.1, 186 aa)
  L-histidinol phosphate + H2O = L-histidinol + phosphate
- HisD, Histidinol dehydrogenase (COG0141; EC 1.1.1.23): ZBT109_RS10385 (WP_051524122.1, 440 aa)
  L-histidinol + 2 NAD(+) + H2O = L-histidine + 2 NADH + 3 H(+)
Not found in this genome: HIS2 (COG1387)
